# Coenzyme metabolism > tetrapyrrol biosynthesis > protoporphyrin IX formation

Organism: Oryza sativa Kitaake
Source: MapMan bin assignment (PLAZA 5.0)

Coenzyme metabolism > tetrapyrrol biosynthesis > protoporphyrin IX formation > uroporphyrinogen III decarboxylase (3):
- OsKitaake01g246900
- OsKitaake03g170700
- OsKitaake03g172100

Coenzyme metabolism > tetrapyrrol biosynthesis > protoporphyrin IX formation > coproporphyrinogen III oxidase activities (2):
- OsKitaake04g257000
- OsKitaake12g091100

Coenzyme metabolism > tetrapyrrol biosynthesis > protoporphyrin IX formation > protoporphyrinogen IX oxidase (1):
OsKitaake01g130800

Identifier: 7.12.4
Parent bin: Coenzyme metabolism > tetrapyrrol biosynthesis
Child terms with annotated genes: Coenzyme metabolism > tetrapyrrol biosynthesis > protoporphyrin IX formation > uroporphyrinogen III decarboxylase (3); Coenzyme metabolism > tetrapyrrol biosynthesis > protoporphyrin IX formation > coproporphyrinogen III oxidase activities (2); Coenzyme metabolism > tetrapyrrol biosynthesis > protoporphyrin IX formation > protoporphyrinogen IX oxidase (1)
